Organism: Tropicimonas sediminicola. Proteins placed by automatic annotation (unreviewed entries).

Sub-pathway: N(2)-acetyl-L-ornithine from L-glutamate
Step 1 of 4: amino-acid N-acetyltransferase (EC 2.3.1.1); glutamate N-acetyltransferase (EC 2.3.1.35). Genes: argJ (SAMN05421757_108214, A0A239L4M0)
  L-glutamate + acetyl-CoA = N-acetyl-L-glutamate + CoA + H(+) [RHEA:24292]
  N(2)-acetyl-L-ornithine + L-glutamate = N-acetyl-L-glutamate + L-ornithine [RHEA:15349]
Step 2 of 4: acetylglutamate kinase (EC 2.7.2.8). Genes: argB (SAMN05421757_104348, A0A239IFG7)
  N-acetyl-L-glutamate + ATP = N-acetyl-L-glutamyl 5-phosphate + ADP [RHEA:14629]
Step 3 of 4: N-acetyl-gamma-glutamyl-phosphate reductase (EC 1.2.1.38). Genes: argC (SAMN05421757_103256, A0A239H5W8)
  N-acetyl-L-glutamate 5-semialdehyde + phosphate + NADP(+) = N-acetyl-L-glutamyl 5-phosphate + NADPH + H(+) [RHEA:21588]
Step 4 of 4: acetylornithine transaminase (EC 2.6.1.11). Genes: argD (SAMN05421757_101381, A0A239CP37)
  N(2)-acetyl-L-ornithine + 2-oxoglutarate = N-acetyl-L-glutamate 5-semialdehyde + L-glutamate [RHEA:18049]

Sub-pathway: carbamoyl phosphate from bicarbonate
Step 1 of 1: carbamoyl-phosphate synthase (glutamine-hydrolyzing) (EC 6.3.5.5). Genes: carA (SAMN05421757_102727, A0A239FL36)
  hydrogencarbonate + L-glutamine + 2 ATP + H2O = carbamoyl phosphate + L-glutamate + 2 ADP + phosphate + 2 H(+) [RHEA:18633]
  L-glutamine + H2O = L-glutamate + NH4(+) [RHEA:15889]
Step 1 of 1: carbamoyl-phosphate synthase (glutamine-hydrolyzing) (EC 6.3.5.5); carbamoyl-phosphate synthase (ammonia) (EC 6.3.4.16). Genes: carB (SAMN05421757_111119, A0A239LW78)
  hydrogencarbonate + L-glutamine + 2 ATP + H2O = carbamoyl phosphate + L-glutamate + 2 ADP + phosphate + 2 H(+) [RHEA:18633]
  hydrogencarbonate + NH4(+) + 2 ATP = carbamoyl phosphate + 2 ADP + phosphate + 2 H(+) [RHEA:18029]

Sub-pathway: L-arginine from L-ornithine and carbamoyl phosphate
Step 2 of 3: argininosuccinate synthase (EC 6.3.4.5). Genes: argG (SAMN05421757_108180, A0A239L0F7)
  L-citrulline + L-aspartate + ATP = 2-(N(omega)-L-arginino)succinate + AMP + diphosphate + H(+) [RHEA:10932]
Step 3 of 3: argininosuccinate lyase (EC 4.3.2.1). Genes: argH (SAMN05421757_101124, A0A239C8Z8)
  2-(N(omega)-L-arginino)succinate = fumarate + L-arginine [RHEA:24020]

Pathway: L-arginine biosynthesis (amino-acid biosynthesis) in Tropicimonas sediminicola.
